UMP biosynthesis via salvage pathway in Desulforamulus putei DSM 12395

Class: Pyrimidine metabolism. Proteins placed by automatic annotation (unreviewed entries).

Other members. Genes: SAMN02745133_01067 (A0A1M4W139)
